Thiamine diphosphate biosynthesis in Stackebrandtia albiflava

Class: Cofactor biosynthesis. Proteins placed by automatic annotation (unreviewed entries).

Sub-pathway: 4-amino-2-methyl-5-diphosphomethylpyrimidine from 5-amino-1-(5-phospho-D-ribosyl)imidazole
Step 2 of 3: hydroxymethylpyrimidine kinase (EC 2.7.1.49); phosphooxymethylpyrimidine kinase (EC 2.7.4.7). Genes: LX16_3182 (A0A562V3J1)
  4-amino-5-hydroxymethyl-2-methylpyrimidine + ATP = 4-amino-2-methyl-5-(phosphooxymethyl)pyrimidine + ADP + H(+) [RHEA:23096]
  4-amino-2-methyl-5-(phosphooxymethyl)pyrimidine + ATP = 4-amino-2-methyl-5-(diphosphooxymethyl)pyrimidine + ADP [RHEA:19893]

Sub-pathway: thiamine phosphate from 4-amino-2-methyl-5-diphosphomethylpyrimidine and 4-methyl-5-(2-phosphoethyl)-thiazole
Step 1 of 1: thiamine phosphate synthase (EC 2.5.1.3). Genes: thiE (LX16_3178, A0A562V3G0)
  4-methyl-5-(2-phosphooxyethyl)-thiazole + 4-amino-2-methyl-5-(diphosphooxymethyl)pyrimidine + H(+) = thiamine phosphate + diphosphate [RHEA:22328]
  2-(2-carboxy-4-methylthiazol-5-yl)ethyl phosphate + 4-amino-2-methyl-5-(diphosphooxymethyl)pyrimidine + 2 H(+) = thiamine phosphate + CO2 + diphosphate [RHEA:47848]
  2-[(2R,5Z)-2-carboxy-4-methylthiazol-5(2H)-ylidene]ethyl phosphate + 4-amino-2-methyl-5-(diphosphooxymethyl)pyrimidine + 2 H(+) = thiamine phosphate + CO2 + diphosphate [RHEA:47844]

Sub-pathway: thiamine diphosphate from thiamine phosphate
Step 1 of 1: thiamine-phosphate kinase (EC 2.7.4.16). Genes: thiL (LX16_0498, A0A562VAA0)
  thiamine phosphate + ATP = thiamine diphosphate + ADP [RHEA:15913]

Not placed at a step:
Member: glycine oxidase (EC 1.4.3.19). Genes: LX16_3179 (A0A562V3M1)
  glycine + O2 + H2O = glyoxylate + H2O2 + NH4(+) [RHEA:11532]
Member: phosphomethylpyrimidine synthase (EC 4.1.99.17). Genes: thiC (LX16_3183, A0A562V3H2)
  5-amino-1-(5-phospho-beta-D-ribosyl)imidazole + S-adenosyl-L-methionine = 4-amino-2-methyl-5-(phosphooxymethyl)pyrimidine + CO + 5'-deoxyadenosine + formate + L-methionine + 3 H(+) [RHEA:24840]
Member: thiazole synthase (EC 2.8.1.10). Genes: thiG (LX16_3181, A0A562V3G6)
  [ThiS sulfur-carrier protein]-C-terminal-Gly-aminoethanethioate + 2-iminoacetate + 1-deoxy-D-xylulose 5-phosphate = [ThiS sulfur-carrier protein]-C-terminal Gly-Gly + 2-[(2R,5Z)-2-carboxy-4-methylthiazol-5(2H)-ylidene]ethyl phosphate + 2 H2O + H(+) [RHEA:26297]
